# Bacterial chemotaxis - Sphingomonas lacunae
KEGG pathway slan02030
Organism: Sphingomonas lacunae (Prokaryotes > Bacteria > Alphaproteobacteria > Sphingomonas)
Genes are placed on KEGG's reference pathway by orthology. The organism may not use every step.
Class: Cellular Processes > Cell motility

Chemotaxis is the process by which cells sense chemical gradients in their environment and then move towards more favorable conditions. In chemotaxis, events at the receptors control autophosphorylation of the CheA histidine kinase, and the phosphohistidine is the substrate for the response regulator CheY, which catalyzes the transfer of the phosphoryl group to a conserved aspartate. The resulting CheY-P can interact with the switch mechanism in the motor. This interaction causes a change in behavior, such as in direction or speed of rotation of flagella.

Interactions and regulation (reference wiring, genes placed by orthology)
- GV829_11405 [cheA] activates GV829_11415 [cheY] and GV829_11420 [cheB] by phosphorylation.
- GV829_11420 [cheB] activates and inhibits GV829_10325 [mcp]/GV829_13925 [mcp] by demethylation.
- GV829_10325 [mcp]/GV829_13925 [mcp] activates the complex of GV829_11410 [cheW] + GV829_11405 [cheA].
- GV829_11425 [cheR] activates and inhibits GV829_10325 [mcp]/GV829_13925 [mcp] by methylation.

Genes
- GV829_10325: chemotaxis protein [K03406]
- GV829_13925: chemotaxis protein [K03406]
- GV829_11405: chemotaxis protein CheA [K03407; EC 2.7.13.3]
- GV829_11410: chemotaxis protein CheW [K03408]
- GV829_11415: response regulator [K03413]
- GV829_11420: response regulator [K03412; EC 3.1.1.61, 3.5.1.44]
- GV829_11425: protein-glutamate O-methyltransferase CheR [K00575; EC 2.1.1.80]
